L-phenylalanine degradation in Nyctibius grandis

Class: Amino-acid degradation. Proteins placed by automatic annotation (unreviewed entries).

Sub-pathway: acetoacetate and fumarate from L-phenylalanine
Step 1 of 6: phenylalanine 4-monooxygenase (EC 1.14.16.1). Genes: Pah (NYCGRA_R09849, A0A7L2FZN9)
  (6R)-L-erythro-5,6,7,8-tetrahydrobiopterin + L-phenylalanine + O2 = (4aS,6R)-4a-hydroxy-L-erythro-5,6,7,8-tetrahydrobiopterin + L-tyrosine [RHEA:20273]
Step 2 of 6: tyrosine transaminase (EC 2.6.1.5); aromatic-amino-acid transaminase (EC 2.6.1.57). Genes: Tat (NYCGRA_R05189, A0A7L2FYT8)
  L-tyrosine + 2-oxoglutarate = 3-(4-hydroxyphenyl)pyruvate + L-glutamate [RHEA:15093]
Step 4 of 6: homogentisate 1,2-dioxygenase (EC 1.13.11.5). Genes: Hgd (NYCGRA_R04125, A0A7L2G382)
  homogentisate + O2 = 4-maleylacetoacetate + H(+) [RHEA:15449]
Step 5 of 6: maleylacetoacetate isomerase (EC 5.2.1.2); glutathione transferase (EC 2.5.1.18). Genes: Gstz1 (NYCGRA_R01258, A0A7L2GK87)
  4-maleylacetoacetate = 4-fumarylacetoacetate [RHEA:14817]
  RX + glutathione = an S-substituted glutathione + a halide anion + H(+) [RHEA:16437]
Step 6 of 6: fumarylacetoacetase (EC 3.7.1.2). Genes: Fah (NYCGRA_R01769, A0A7L2G9Z2)
  4-fumarylacetoacetate + H2O = acetoacetate + fumarate + H(+) [RHEA:10244]
